A KEGG organism pathway
Organism: Phytophthora infestans (Eukaryotes > Protists > Stramenopiles > Oomycetes)
Derived from the reference map by orthology, which does not show that the pathway is active here.

Genes
PITG_03146: hypothetical protein [K14320]
PITG_16006: hypothetical protein [K18723]
PITG_08997: ATP-dependent RNA helicase DBP5, putative [K18655; EC 5.6.2.7]
PITG_13431: WD domain-containing protein, putative [K14298]
PITG_11743: nuclear pore complex protein, putative [K14297]
PITG_03246: hypothetical protein [K14319]
PITG_09705: SUMO-conjugating enzyme (SCE), putative [K10577]
PITG_18244: hypothetical protein [K14303]
PITG_01257: nucleoporin NUP85-like protein [K14304]
PITG_03390: WD domain-containing protein, putative [K14004]
PITG_12694: protein transport protein SEC13 [K14004]
PITG_05404: hypothetical protein [K14301]
PITG_02730: hypothetical protein [K14300]
PITG_20611: nucleoporin-like protein [K14299]
PITG_16121: hypothetical protein [K14305]
PITG_10416: nuclear pore glycoprotein, putative [K14306]
PITG_05012: hypothetical protein [K14307]
PITG_14603: carbohydrate-binding protein, putative [K14308]
PITG_06257: hypothetical protein [K14310]
PITG_07103: nuclear pore complex protein Nup155 [K14312]
PITG_00262: nuclear pore complex protein Nup93-like protein [K14309]
PITG_12683: hypothetical protein [K14313]
PITG_22839: nuclear mitotic apparatus protein, putative [K09291]
PITG_01697: importin alpha-2 subunit [K15042]
PITG_12753: importin subunit alpha, putative [K15042]
PITG_14231: importin subunit alpha, putative [K15042]
PITG_16009: importin subunit alpha, putative [K15042]
PITG_17452: importin alpha-2 subunit [K15042]
PITG_05434: importin subunit beta, putative [K14293]
PITG_21176: transportin-like protein [K18752]
PITG_03379: hypothetical protein [K15436]
PITG_05274: hypothetical protein [K15436]
PITG_13255: hypothetical protein [K15436]
PITG_03555: importin-like protein [K20221]
PITG_03112: importin-like protein [K20222]
PITG_15026: importin-like protein [K20222]
PITG_06410: hypothetical protein [K20223]
PITG_00695: importin, putative [K20224]
PITG_19115: importin-like protein [K25201]
PITG_18424: snurportin-like protein [K13151]
PITG_00787: CRM1 C terminal Exportin 1-like protein [K14290]
PITG_03492: exportin-2-like protein [K18423]
PITG_10105: exportin-T, putative [K14288]
PITG_07218: exportin-4, putative [K25203]
PITG_07925: exportin-5-like protein [K14289]
PITG_09089: exportin-6-like protein [K25204]
PITG_04651: exportin-like protein [K18460]
PITG_20316: exportin-like protein [K18460]
PITG_18718: GTP-binding nuclear protein spi1 [K07936]
PITG_04640: translation elongation factor 1-alpha, putative [K03231]
PITG_06722: translation elongation factor 1-alpha, putative [K03231]
PITG_14099: hypothetical protein [K14291]
PITG_00980: nuclear cap-binding protein subunit, putative [K12882]
PITG_13114: elicitin-like protein [K12883]
PITG_00035: 60S ribosomal export protein NMD3, putative [K07562]
PITG_16054: 60S ribosomal export protein nmd3, putative [K07562]
PITG_22541: 60S ribosomal export protein NMD3, putative [K07562]
PITG_08765: RNA binding protein, putative [K12876]
PITG_20194: protein mago nashi [K12877]
PITG_06048: eukaryotic initiation factor 4A-III, putative [K13025; EC 5.6.2.7]
PITG_17726: hypothetical protein [K14324]
PITG_14587: hypothetical protein [K13114]
PITG_20384: hypothetical protein [K12881]
PITG_18912: nonsense transcript regulator [K14326; EC 5.6.2.5, 5.6.2.3]
PITG_12797: regulator of nonsense transcripts 2, putative [K14327]
PITG_21219: hypothetical protein [K14328]
PITG_03568: DEAD/DEAH box RNA helicase, putative [K12812; EC 5.6.2.7]
PITG_08438: serine/arginine repetitive matrix protein, putative [K13171]
PITG_16131: hypothetical protein [K14294]
PITG_07047: THO complex subunit, putative [K12878]
PITG_14284: hypothetical protein [K12879]
PITG_13460: hypothetical protein [K13174]
PITG_11476: hypothetical protein [K13175]
PITG_06589: hypothetical protein [K13176]
PITG_05494: hypothetical protein [K12880]

Name of this pathway: Nucleocytoplasmic transport - Phytophthora infestans
KEGG pathway pif03013
Class: Genetic Information Processing > Translation

The exchange of molecules between the nucleus and cytoplasm is mediated through nuclear pore complexes (NPCs) embedded in the nuclear envelope. The NPC is composed of highly conserved, distinct structural modules: the inner pore ring, the cytoplasmic and nuclear rings as well as the cytoplasmic filaments and the nuclear basket. Nuclear transport receptors (e.g. importins and exportins) mediate translocation of cargos through the NPC. Cargo proteins harbouring a nuclear export signal (NES) bind to exportins and Ran-GTP to form an export complex in the nucleoplasm. Nuclear export of bulk mRNA is provided by the non-karyopherin transport proteins TAP-p15 in a Ran-GTP-independent manner. Several EJC factors are known to function in mRNA export.
